Organism: Physcomitrium patens
Source: MapMan bin assignment (MapMan 3, cosmoss V1.6)

Genes assigned to this bin (15):
Pp1s60_261V6.2, Pp1s107_1V6.1, Pp1s119_22V6.2, Pp1s159_47V6.1, Pp1s119_22V6.1, Pp1s52_45V6.1, Pp1s52_45V6.2, Pp1s108_176V6.1, Pp1s56_233V6.1, Pp1s60_261V6.1, Pp1s87_63V6.1, Pp1s60_261V6.3, Pp1s107_54V6.1, Pp1s201_89V6.1, Pp1s11_305V6.1

MapMan bin: lipid metabolism > FA synthesis and FA elongation > ketoacyl ACP synthase
Identifier: 11.1.3
Parent bin: lipid metabolism > FA synthesis and FA elongation
